Propanoate metabolism in Fusobacterium nucleatum subsp vincentii 3 1 36A2
Subsystem of AGORA2 Fusobacterium nucleatum subsp vincentii 3 1 36A2, a genome-scale metabolic model of Fusobacterium nucleatum subsp vincentii 3 1 36A2, version 2.01. It holds 4 reactions and 4 genes.

1. Acetoacetyl Coenzyme A:Acetate Coa-Transferase, EC 6.2.1.16
   Acetoacetate + ATP + CoA -> Acetoacetyl-CoA + AMP + Diphosphate  (cytosol)
   Genes: 68766.4.peg.976

2. 2-Oxobutanoate formate lyase, EC 2.3.1.54
   2-Oxobutanoate + CoA -> Formate + Propanoyl-CoA  (cytosol)
   Genes: 68766.4.peg.1707

3. Phosphate acetyltransferase, EC 2.3.1.8
   phosphate + Propanoyl-CoA -> CoA + Propanoyl phosphate  (cytosol)
   Genes: 68766.4.peg.1263

4. Propionate kinase, EC 2.7.2.1
   ADP + Propanoyl phosphate <-> ATP + Propionate  (cytosol)
   Genes: 68766.4.peg.1262

Genes: 68766.4.peg.976, 68766.4.peg.1707, 68766.4.peg.1262, 68766.4.peg.1263